One subsystem of EMBL GEMs Jatrophihabitans endophyticus DSM 45627, a genome-scale metabolic model of Jatrophihabitans endophyticus DSM 45627: 3 reactions and 4 genes.
The model file names no subsystems; reactions are grouped by the subsystem or pathway that their identifiers have in BiGG, VMH, KEGG or MetaCyc, so a group may be only a fragment of its pathway.

- Betaine aldehyde + H2O + NAD+ -> Glycine betaine + 2 H+ + NADH in the cytosol. Betaine-aldehyde dehydrogenase (EC 1.2.1.8), encoded by WP_073385428.1 or WP_073391568.1.
- Hydrogen sulfide + L-Serine -> L-Cysteine + H2O in the cytosol. L-cysteine (EC 4.2.1.22), encoded by WP_073391892.1.
- Glycine + H+ + Lipoylprotein -> CO2 + S Aminomethyldihydrolipoylprotein in the cytosol. Glycine-cleavage complex (EC 1.4.4.2), encoded by WP_073390886.1.

Genes: WP_073385428.1, WP_073391568.1, WP_073391892.1, WP_073390886.1

Subsystem: Glycine, serine and threonine metabolism